Cysteine and methionine metabolism in Rattus norvegicus
Subsystem of Rat-GEM, a genome-scale metabolic model of Rattus norvegicus, version 2.1.0. It holds 46 reactions and 41 genes.

1. S-Adenosyl-L-homocysteine hydrolase, EC 3.13.2.1
   H2O + SAH -> adenosine + homocysteine  (cytosol)
   Genes: Ahcy or Ahcyl2
   Evidence: PMID 8093102

2. L-serine hydro-lyase (adding homocysteine, EC 4.2.1.22
   homocysteine + serine -> H2O + L-cystathionine  (cytosol)
   Genes: Cbs
   Evidence: PMID 681363

3. L-cystathionine cysteine-lyase (deaminating, EC 4.4.1.1
   H2O + L-cystathionine -> 2-oxobutyrate + cysteine + H+ + NH3  (cytosol)
   Genes: Cth
   Evidence: PMID 10212249, 629532

4. L-Cysteine:2-oxoglutarate aminotransferase, EC 2.6.1.1, 2.6.1.3
   AKG + cysteine <-> glutamate + mercaptopyruvate  (cytosol)
   Genes: Got1 or Got2
   Evidence: PMID 7426616, 7719646

5. tyrosine aminotransferase (4-methylthio-2-oxobutanoic acid), EC 2.6.1.5
   4-methylthio-2-oxobutanoic acid + glutamate -> AKG + methionine  (cytosol)
   Genes: Tat

6. L-cysteate:2-oxoglutarate aminotransferase, EC 2.6.1.1, 2.6.1.3
   3-sulfopyruvate + glutamate <-> AKG + L-cysteate  (cytosol)
   Genes: Got1 or Got2

7. ATP:L-methionine S-adenosyltransferase, EC 2.5.1.6
   ATP + H2O + methionine -> Pi + PPi + SAM  (cytosol)
   Genes: Mat1a or Mat2a
   Evidence: PMID 7213623

8. aminoacylase (N-acetylmethionine), EC 3.5.1.14
   H2O + N-acetylmethionine <-> acetate + methionine  (cytosol)
   Genes: Acy1
   Evidence: PMID 9518469

9. L-Methionine:oxygen oxidoreductase (deaminating), EC 1.4.3.2
   H2O + methionine + O2 -> 4-methylthio-2-oxobutanoic acid + H+ + H2O2 + NH3  (cytosol)
   Genes: Il4i1

10. glutamine transaminase K (4-methylthio-2-oxobutanoate), EC 2.6.1.117, 2.6.1.64
   4-methylthio-2-oxobutanoic acid + glutamine -> 2-oxoglutaramate + methionine  (cytosol)
   Genes: Kyat1

11. Methionine Transaminase, EC 3.1.1.3
   methionine + pyruvate <-> 4-methylthio-2-oxobutanoic acid + alanine  (cytosol)
   Evidence: PMID 1770796, 3689352, 7848263, 619045

12. Methionine Decarboxylase, EC 3.1.1.3
   4-methylthio-2-oxobutanoic acid + H+ -> CO2 + 3-Methyl-Thio-Propionate  (cytosol)
   Evidence: PMID 100496, 619045

13. 3-mercaptopyruvate:sulfide sulfurtransferase, EC 2.8.1.2
   mercaptopyruvate + sulfite -> pyruvate + thiosulfate  (cytosol)
   Genes: Mpst or Tst

14. 3-mercaptopyruvate sulfurtransferase (hydrogen-cyanide), EC 2.8.1.2
   hydrogen-cyanide + mercaptopyruvate -> H+ + pyruvate + thiocyanate  (cytosol)
   Genes: Mpst or Tst

15. peroxidase (thiocyanate), EC 1.11.1.7, 1.2.4.4, 1.8.1.4
   H+ + H2O2 + thiocyanate <-> H2O + hypothiocyanite  (cytosol)
   Genes: Epx or Lpo
   Evidence: PMID 11013238, 31989833

16. 3-Mercaptolactate:NAD+ oxidoreductase, EC 1.1.1.27
   3-mercaptolactate + NAD+ <-> H+ + mercaptopyruvate + NADH  (cytosol)
   Genes: Ldhb or Ldhc or Ldhal6b

17. thioredoxin-disulfide reductase (NADPH) (cystine), EC 1.8.1.9
   cystine + H+ + NADPH <-> 2 cysteine + NADP+  (cytosol)
   Genes: Txnrd2 or Txnrd3 or Txnrd1
   Evidence: PMID 18042542

18. L-cysteine:NAD+ oxidoreductase, EC 1.8.1.6
   cystine + H+ + NADH <-> 2 cysteine + NAD+  (cytosol)

19. L-cysteine hydrogen-sulfide-lyase (deaminating, EC 4.4.1.1, 4.4.1.13
   cysteine + H2O -> 2 H+ + H2S + NH3 + pyruvate  (cytosol)
   Genes: Cth
   Evidence: PMID 10212249, 629532

20. L-serine hydro-lyase (adding hydrogen sulfide, L-cysteine-forming), EC 4.2.1.22
   H+ + H2S + serine -> cysteine + H2O  (cytosol)
   Genes: Cbs
   Evidence: PMID 681363

21. cystine to cysteine conversion
   cystine + 2 GSH <-> 2 cysteine + GSSG  (cytosol)

22. 3-mercaptolactate oxidation
   3-mercaptolactate + cysteine + NAD+ -> 3-mercaptolactate-cysteine-disulfide + H+ + NADH  (cytosol)

23. Formation of Sulfocysteine
   cystine + H+ + sulfite <-> cysteine + S-Sulfo-L-Cysteine  (cytosol)
   Evidence: PMID 2621485

24. Formation of Homocystine
   2 GSH + L-Homocystine <-> GSSG + 2 homocysteine  (cytosol)
   Evidence: PMID 6808450, 24302617

25. 5-methyltetrahydrofolate:L-homocysteine S-methyltransferase, EC 2.1.1.13
   5-methyl-THF + homocysteine -> H+ + methionine + THF  (cytosol)
   Genes: Mtr
   Evidence: PMID 7961628, 9013615

26. arylesterase (homocysteine-thiolactone), EC 3.1.1.2
   H2O + homocysteine-thiolactone <-> H+ + homocysteine  (cytosol)
   Genes: Pon1 or Pon3 or Pon2
   Evidence: PMID 12234471, 11226414

27. N-acetylglutamate synthase (N-acetyl-L-cystathionine), EC 2.3.1.1
   CoA + H+ + N-acetyl-L-cystathionine <-> acetyl-CoA + L-cystathionine  (mitochondria)
   Genes: Nags
   Evidence: PMID 7126172

28. N-acetylglutamate synthase (N-acetylmethionine), EC 2.3.1.1
   CoA + H+ + N-acetylmethionine <-> acetyl-CoA + methionine  (mitochondria)
   Genes: Nags
   Evidence: PMID 12594532, 12459178

29. N-acetylglutamate synthase (N-acetyl-L-cysteine), EC 2.3.1.1
   CoA + H+ + N-acetyl-L-cysteine <-> acetyl-CoA + cysteine  (mitochondria)
   Genes: Nags
   Evidence: PMID 8898873, 7126172

30. L-Cysteine:2-oxoglutarate aminotransferase, EC 2.6.1.1
   AKG + cysteine <-> glutamate + mercaptopyruvate  (mitochondria)
   Genes: Got2

31. L-cysteate:2-oxoglutarate aminotransferase, EC 2.6.1.1, 2.6.1.3
   3-sulfopyruvate + glutamate <-> AKG + L-cysteate  (mitochondria)
   Genes: Got2

32. S-Adenosyl-L-methionine:DNA (cytosine-5-)-methyltransferase, EC 2.1.1.37
   DNA + SAM -> DNA-5-methylcytosine + H+ + SAH  (cytosol)
   Genes: (Dnmt3b and Dnmt1) or Trdmt1 or Dnmt3a or Dnmt3l

33. sulfotransferase (thioredoxin), EC 2.8.2.-
   PAPS + thioredoxin -> 2 H+ + oxidized thioredoxin + PAP + sulfite  (cytosol)
   Genes: Sult1a1

34. 5-methylthio-5-deoxy-D-ribose-1-phosphate ketol-isomerase, EC 5.3.1.23
   methylthioribose-1p -> S-methyl-5-thio-D-ribulose-1-phosphate  (cytosol)
   Genes: Mri1

35. S-methyl-5-thio-D-ribulose-1-phosphate hydro-lyase, EC 4.2.1.109
   S-methyl-5-thio-D-ribulose-1-phosphate -> 2,3-diketo-5-methylthiopentyl-1-phosphate + H2O  (cytosol)
   Genes: Apip

36. Acireductone Synthase, EC 3.1.3.77
   2,3-diketo-5-methylthiopentyl-1-phosphate + H2O -> 1,2-dihydroxy-5-(methylthio)pent-1-en-3-one + Pi  (cytosol)
   Genes: Enoph1
   Evidence: PMID 21749716

37. acireductone dioxygenase, EC 1.13.11.53
   1,2-dihydroxy-5-(methylthio)pent-1-en-3-one + O2 -> 3-(methylthio)propionic acid + CO + formate + 2 H+  (cytosol)
   Genes: Adi1

38. Acireductone Dixoygenase 1, EC 1.13.11.54
   1,2-dihydroxy-5-(methylthio)pent-1-en-3-one + O2 -> 4-methylthio-2-oxobutanoic acid + formate + 2 H+  (cytosol)
   Genes: Adi1
   Evidence: PMID 21749716

39. thiosulfate:cyanide sulfurtranserase, EC 2.8.1.1
   hydrogen-cyanide + thiosulfate <-> H+ + sulfite + thiocyanate  (mitochondria)
   Genes: Mpst or Tst
   Evidence: PMID 1953758, 9070219

40. Sulfite:oxygen oxidoreductase, EC 1.8.3.1
   H2O + O2 + sulfite -> H2O2 + sulfate  (mitochondria)
   Genes: Suox
   Evidence: PMID 12763039, 16475804, 17459792

41. sulfotransferase (dehydroalanine), EC 2.8.2.1
   dehydroalanine + NADPH + PAPS -> L-cysteate + NADP+ + PAP  (cytosol)
   Genes: Sult1a1

42. (R)-2-hydroxyacid:NAD+ oxidoreductase, EC 1.1.1.37
   (S)-3-sulfolactate + NAD+ <-> 3-sulfopyruvate + H+ + NADH  (cytosol)
   Genes: Mdh1 or Mdh1b

43. (R)-2-hydroxyacid:NAD+ oxidoreductase, EC 1.1.1.37
   (S)-3-sulfolactate + NAD+ <-> 3-sulfopyruvate + H+ + NADH  (mitochondria)
   Genes: Mdh2

44. S-adenosyl-L-methionine:DNA (cytosine-5-)-methyltransferase, EC 2.1.1.37
   DNA + SAM -> DNA-5-methylcytosine + H+ + SAH  (nucleus)
   Genes: (Dnmt3b and Dnmt1) or Trdmt1 or Dnmt3a or Dnmt3l

45. L-cystine thiocysteine-lyase (deaminating, EC 4.4.1.1, 4.4.1.13, 4.4.1.35
   cystine + H2O -> H+ + NH3 + pyruvate + thiocysteine  (cytosol)
   Genes: Cth

46. Hypotaurine Oxidase, Extracellular
   2 hypotaurine + O2 -> 2 taurine  (extracellular)